Entner-Doudoroff pathway in Jannaschia pohangensis

Class: Carbohydrate metabolism. Proteins placed by automatic annotation (unreviewed entries).

Member: phosphogluconate dehydratase (EC 4.2.1.12). Genes: edd (SAMN04488095_0261, A0A1I3GNF1)
  6-phospho-D-gluconate = 2-dehydro-3-deoxy-6-phospho-D-gluconate + H2O [RHEA:17277]
